Peptidoglycan biosynthesis in Rhodovulum marinum

Class: Cell wall biogenesis. Proteins placed by automatic annotation (unreviewed entries).

Member: D-alanine--D-alanine ligase (EC 6.3.2.4). Genes: ddl (EV662_102319, A0A4V2SRK4)
  2 D-alanine + ATP = D-alanyl-D-alanine + ADP + phosphate + H(+) [RHEA:11224]
Member: UDP-N-acetylmuramate dehydrogenase (EC 1.3.1.98). Genes: murB (EV662_102320, A0A4R2Q3I8)
  UDP-N-acetyl-alpha-D-muramate + NADP(+) = UDP-N-acetyl-3-O-(1-carboxyvinyl)-alpha-D-glucosamine + NADPH + H(+) [RHEA:12248]
Member: glutamate racemase (EC 5.1.1.3). Genes: murI (EV662_10329, A0A4R2Q2V0)
  L-glutamate = D-glutamate [RHEA:12813]
Member: UDP-N-acetylmuramoyl-L-alanine--D-glutamate ligase (EC 6.3.2.9). Genes: murD (EV662_102329, A0A4V2SRI7)
  UDP-N-acetyl-alpha-D-muramoyl-L-alanine + D-glutamate + ATP = UDP-N-acetyl-alpha-D-muramoyl-L-alanyl-D-glutamate + ADP + phosphate + H(+) [RHEA:16429]
Member: UDP-N-acetylglucosamine 1-carboxyvinyltransferase (EC 2.5.1.7). Genes: murA (EV662_11342, A0A4V6NQY7)
  phosphoenolpyruvate + UDP-N-acetyl-alpha-D-glucosamine = UDP-N-acetyl-3-O-(1-carboxyvinyl)-alpha-D-glucosamine + phosphate [RHEA:18681]
Member: UDP-N-acetylmuramate--L-alanine ligase (EC 6.3.2.8). Genes: murC (EV662_102324, A0A4R2Q8J4)
  UDP-N-acetyl-alpha-D-muramate + L-alanine + ATP = UDP-N-acetyl-alpha-D-muramoyl-L-alanine + ADP + phosphate + H(+) [RHEA:23372]
Member: UDP-N-acetylmuramoyl-L-alanyl-D-glutamate--2,6-diaminopimelate ligase (EC 6.3.2.13). Genes: murE (EV662_102333, A0A4R2Q3J4)
  UDP-N-acetyl-alpha-D-muramoyl-L-alanyl-D-glutamate + meso-2,6-diaminopimelate + ATP = UDP-N-acetyl-alpha-D-muramoyl-L-alanyl-gamma-D-glutamyl-meso-2,6-diaminopimelate + ADP + phosphate + H(+) [RHEA:23676]
Member: peptidoglycan glycosyltransferase (EC 2.4.99.28). Genes: mtgA (EV662_10884, A0A4R2PW00), EV662_107198 (A0A4R2PX44), mrdB (EV662_105222, A0A4R2Q189), EV662_10364 (A0A4R2Q1A4)
  [GlcNAc-(1->4)-Mur2Ac(oyl-L-Ala-gamma-D-Glu-L-Lys-D-Ala-D-Ala)](n)-di-trans,octa-cis-undecaprenyl diphosphate + beta-D-GlcNAc-(1->4)-Mur2Ac(oyl-L-Ala-gamma-D-Glu-L-Lys-D-Ala-D-Ala)-di-trans,octa-cis-undecaprenyl diphosphate = [GlcNAc-(1->4)-Mur2Ac(oyl-L-Ala-gamma-D-Glu-L-Lys-D-Ala-D-Ala)](n+1)-di-trans,octa-cis-undecaprenyl diphosphate + di-trans,octa-cis-undecaprenyl diphosphate + H(+) [RHEA:23708]
Member: UDP-N-acetylmuramoyl-tripeptide--D-alanyl-D-alanine ligase (EC 6.3.2.10). Genes: murF (EV662_102332, A0A4R2Q3Z0)
  D-alanyl-D-alanine + UDP-N-acetyl-alpha-D-muramoyl-L-alanyl-gamma-D-glutamyl-meso-2,6-diaminopimelate + ATP = UDP-N-acetyl-alpha-D-muramoyl-L-alanyl-gamma-D-glutamyl-meso-2,6-diaminopimeloyl-D-alanyl-D-alanine + ADP + phosphate + H(+) [RHEA:28374]
Member: phospho-N-acetylmuramoyl-pentapeptide-transferase (EC 2.7.8.13). Genes: mraY (EV662_102331, A0A4R2Q5P3)
  UDP-N-acetyl-alpha-D-muramoyl-L-alanyl-gamma-D-glutamyl-meso-2,6-diaminopimeloyl-D-alanyl-D-alanine + di-trans,octa-cis-undecaprenyl phosphate = di-trans,octa-cis-undecaprenyl diphospho-N-acetyl-alpha-D-muramoyl-L-alanyl-D-glutamyl-meso-2,6-diaminopimeloyl-D-alanyl-D-alanine + UMP [RHEA:28386]
Member: undecaprenyldiphospho-muramoylpentapeptide beta-N-acetylglucosaminyltransferase (EC 2.4.1.227). Genes: murG (EV662_102325, A0A4R2Q359)
  di-trans,octa-cis-undecaprenyl diphospho-N-acetyl-alpha-D-muramoyl-L-alanyl-D-glutamyl-meso-2,6-diaminopimeloyl-D-alanyl-D-alanine + UDP-N-acetyl-alpha-D-glucosamine = di-trans,octa-cis-undecaprenyl diphospho-[N-acetyl-alpha-D-glucosaminyl-(1->4)]-N-acetyl-alpha-D-muramoyl-L-alanyl-D-glutamyl-meso-2,6-diaminopimeloyl-D-alanyl-D-alanine + UDP + H(+) [RHEA:31227]
Other members. Genes: EV662_11260 (A0A4R2PTU7), murJ (EV662_10944, A0A4R2PVE8), EV662_10827 (A0A4R2PVM3), EV662_108132 (A0A4R2PWA0), EV662_108134 (A0A4R2PWB9), EV662_10610 (A0A4R2PXL6), EV662_11263 (A0A4R2PYT3), EV662_102461 (A0A4R2Q3E6), EV662_10386 (A0A4R2Q606), EV662_101212 (A0A4R2QB96)
